Organism: Triticum turgidum
Source: MapMan bin assignment (PLAZA 5.0)

Genes assigned to this bin (2):
- TRITD2Av1G246130
- TRITD2Bv1G207930

MapMan bin: Chromatin organisation > DNA methylation > RNA-directed DNA methylation (RdDM) pathway > non-canonical RdDM pathway > siRNA-binding factor (AGO2)
Identifier: 12.5.1.15.2
Parent bin: Chromatin organisation > DNA methylation > RNA-directed DNA methylation (RdDM) pathway > non-canonical RdDM pathway
